A KEGG organism pathway
Organism: Patella vulgata (common limpet) (Eukaryotes > Animals > other Protostomes > Mollusks)
Projected from a reference pathway through KEGG orthologs, so not all of it need apply to this organism.
Only part of this genome's gene assignments is listed here.

Genes
* 126808495: elongation factor 1-alpha [K03231]
* 126821840: elongation factor 1-alpha-like [K03231]
* 126808714: 60S ribosomal export protein NMD3 [K07562]
* 126823449: GTP-binding nuclear protein Ran [K07936]
* 126817939: nucleoprotein TPR [K09291]
* 126812309: ubiquitin-conjugating enzyme E2 I [K10577]
* 126830800: small ubiquitin-related modifier [K12160]
* 126812275: spliceosome RNA helicase Ddx39b isoform X1 [K12812; EC 5.6.2.7]
* 126819735: RNA-binding protein 8A [K12876]
* 126818275: protein mago nashi [K12877]
* 126818134: THO complex subunit 1 [K12878]
* 126830509: THO complex subunit 2 [K12879]
* 126816333: THO complex subunit 3 [K12880]
* 126810396: THO complex subunit 4 [K12881]
* 126817678: nuclear cap-binding protein subunit 1 [K12882]
* 126828207: nuclear cap-binding protein subunit 2 [K12883]
* 126821950: ATP-dependent RNA helicase [K13025; EC 5.6.2.7]
* 126818394: snurportin-1 [K13151]
* 126823381: THO complex subunit 5 [K13174]
* 126823441: THO complex subunit 6 [K13175]
* 126827685: THO complex subunit 7 [K13176]
* 126827467: protein SEC13 homolog [K14004]
* 126821435: nuclear RNA export factor [K14284]
* 126830928: NTF2-related export protein 1/2 [K14285]
* 126828234: exportin-T [K14288]
* 126822218: exportin-5 [K14289]
* 126821371: exportin-1 [K14290]
* 126819308: phosphorylated adapter RNA export protein [K14291]
* 126831627: importin subunit beta-1 [K14293]
* 126832256: partner of Y14 and mago [K14294]
* 126823710: nuclear pore complex protein Nup50 [K14295]
* 126819248: nuclear pore complex protein Nup153 [K14296]
* 126830214: nuclear pore complex protein Nup98-Nup96 [K14297]
* 126819111: mRNA export factor [K14298]
* 126814489: nucleoporin SEH1 [K14299]
* 126825491: nucleoporin SEH1 [K14299]
* 126822427: nuclear pore complex protein Nup133 [K14300]
* 126814690: nuclear pore complex protein Nup107 [K14301]
* 126818654: nuclear pore complex protein Nup37 [K14302]
* 126824498: nuclear pore complex protein Nup160 [K14303]
* 126812392: nuclear pore complex protein Nup85 [K14304]
* 126811353: nuclear pore complex protein Nup43 [K14305]
* 126823663: nuclear pore complex protein Nup62 [K14306]
* 126829868: nucleoporin p58/p45 [K14307]
* 126829787: nuclear pore complex protein Nup54 [K14308]
* 126815020: nuclear pore complex protein Nup93 [K14309]
* 126809474: nuclear pore complex protein Nup205 [K14310]
* 126808813: nuclear pore complex protein Nup188 [K14311]
* 126817687: nuclear pore complex protein Nup155 [K14312]
* 126823340: nuclear pore complex protein Nup53 [K14313]
* 126828350: nuclear pore complex protein Nup210 [K14314]
* 126818603: nucleoporin NDC1 [K14315]
* 126824056: nuclear pore complex protein Nup88 [K14318]
* 126829867: Ran GTPase-activating protein 1 [K14319]
* 126807743: aladin [K14320]
* 126812229: nucleoporin-like protein 2 [K14321]
* 126812064: histone deacetylase complex subunit SAP18 [K14324]
* 126819638: regulator of nonsense transcripts 1 [K14326; EC 5.6.2.5, 5.6.2.3]
* 126828581: regulator of nonsense transcripts 2 [K14327]
* 126811195: importin subunit alpha-1/8 [K15043]
* 126810581: transportin-3 [K15436]
* 126832270: exportin-2 (importin alpha re-exporter) [K18423]
* 126815241: exportin-7 [K18460]
* 126828325: ATP-dependent RNA helicase DDX19/DBP5 [K18655; EC 5.6.2.7]
* 126825082: nucleoporin GLE1 [K18723]
* 126819773: transportin-1 [K18752]
* 126816436: importin-4 [K20221]
* 126823734: importin-7 [K20223]
* 126828141: importin-9 [K20224]
* 126830248: transmembrane protein 33 [K20724]
* 126828730: importin subunit alpha-4/3 [K23583]
* 126817766: importin-11 [K25201]
* 126812578: exportin-6 [K25204]

The pathway described above: Nucleocytoplasmic transport - Patella vulgata (common limpet)
KEGG pathway pvul03013
Class: Genetic Information Processing > Translation
